Mureine biosynthesis in Hydrogenophilus thermoluteolus TH-1

Genome GCF_003574215.1 (Other_Proteobacteria); 11 of 11 orthologous groups present.

- MurA, UDP-N-acetylglucosamine enolpyruvyl transferase (COG0766; EC 2.5.1.7): HPTL_RS06780 (WP_119335304.1, 423 aa)
- MurB, UDP-N-acetylmuramate dehydrogenase (COG0812; 1.3.1.98): HPTL_RS00820 (WP_119334275.1, 353 aa)
- MurC, UDP-N-acetylmuramate-alanine ligase (COG0773; EC 6.3.2.8): HPTL_RS03870 (WP_119334797.1, 469 aa), HPTL_RS04005 (WP_119334818.1, 470 aa)
- MurD, UDP-N-acetylmuramoylalanine-D-glutamate ligase (COG0771; EC 6.3.2.9): HPTL_RS03990 (WP_145981786.1, 461 aa)
- MurE, UDP-N-acetylmuramyl tripeptide synthase (COG0769; EC 6.3.2.13): HPTL_RS03975 (WP_119334812.1, 566 aa)
- MurF, UDP-N-acetylmuramyl pentapeptide synthase (COG0770; EC 6.3.2.10): HPTL_RS03980 (WP_119334813.1, 463 aa)
- Rfe, UDP-N-acetylmuramyl pentapeptide phosphotransferase/UDP-N-acetylglucosamine-1-phosphate transferase (COG0472; EC 2.7.8.13): HPTL_RS03985 (WP_119334814.1, 362 aa), HPTL_RS10275 (WP_197713691.1, 357 aa)
- MurG, UDP-N-acetylglucosamine:LPS N-acetylglucosamine transferase (COG0707; EC 2.4.1.227): HPTL_RS04000 (WP_119334817.1, 357 aa)
- MurI, Glutamate racemase (COG0796; EC 5.1.1.3): HPTL_RS01685 (WP_232000000.1, 277 aa)
- DdlA, D-alanine-D-alanine ligase (COG1181; EC 6.3.2.4): HPTL_RS01165 (WP_119334333.1, 580 aa), HPTL_RS04010 (WP_232000013.1, 316 aa)
- Alr, Alanine racemase (COG0787; EC 5.1.1.1): HPTL_RS09250 (WP_119336162.1, 372 aa)
